Ergot alkaloid biosynthesis in Crucibulum laeve

Class: Alkaloid biosynthesis. Proteins placed by automatic annotation (unreviewed entries).

Other members. Genes: BDQ12DRAFT_646188 (A0A5C3M8B8), BDQ12DRAFT_663693 (A0A5C3M9U1)
